Organism: Enterococcus thailandicus. Proteins placed by automatic annotation (unreviewed entries).

Sub-pathway: D-glyceraldehyde 3-phosphate and glycerone phosphate from D-glucose
Step 2 of 4: glucose-6-phosphate isomerase (EC 5.3.1.9). Genes: pgi (A6E74_08525, A0A179EQS9)
  alpha-D-glucose 6-phosphate = beta-D-fructose 6-phosphate [RHEA:11816]
Step 3 of 4: 6-phosphofructokinase (EC 2.7.1.11). Genes: pfkA (A6E74_08705, A0A179EQP3)
  beta-D-fructose 6-phosphate + ATP = beta-D-fructose 1,6-bisphosphate + ADP + H(+) [RHEA:16109]

Sub-pathway: D-glyceraldehyde 3-phosphate from glycerone phosphate
Step 1 of 1: triose-phosphate isomerase (EC 5.3.1.1). Genes: tpiA (A6E74_07565, A0A179EQ26)
  D-glyceraldehyde 3-phosphate = dihydroxyacetone phosphate [RHEA:18585]

Sub-pathway: pyruvate from D-glyceraldehyde 3-phosphate
Step 2 of 5: phosphoglycerate kinase (EC 2.7.2.3). Genes: pgk (A6E74_07560, A0A179EQ92)
  (2R)-3-phosphoglycerate + ATP = (2R)-3-phospho-glyceroyl phosphate + ADP [RHEA:14801]
Step 3 of 5: phosphoglycerate mutase (2,3-diphosphoglycerate-dependent) (EC 5.4.2.11); phosphoglycerate mutase (2,3-diphosphoglycerate-independent) (EC 5.4.2.12). Genes: gpmA (A6E74_07040, A0A179ESN5), gpmA (A6E74_02260, A0A179ESQ5)
  (2R)-2-phosphoglycerate = (2R)-3-phosphoglycerate [RHEA:15901]
Step 4 of 5: phosphopyruvate hydratase (EC 4.2.1.11). Genes: eno (A6E74_07570, A0A179EQ30), eno (A6E74_02665, A0A179ESX3)
  (2R)-2-phosphoglycerate = phosphoenolpyruvate + H2O [RHEA:10164]
Step 5 of 5: pyruvate kinase (EC 2.7.1.40). Genes: A6E74_08710 (A0A179EQN5)
  pyruvate + ATP = phosphoenolpyruvate + ADP + H(+) [RHEA:18157]

Pathway: glycolysis (carbohydrate degradation) in Enterococcus thailandicus.
